Pathway: Protein export - Paraclostridium sordellii
KEGG pathway psor03060
Organism: Paraclostridium sordellii (Prokaryotes > Bacteria > Clostridia > Paraclostridium)
Derived from the reference map by orthology, which does not show that the pathway is active here.
Only part of this genome's gene assignments is listed here.
Class: Genetic Information Processing > Folding, sorting and degradation

The protein export is the active transport of proteins from the cytoplasm to the exterior of the cell, or to the periplasmic compartment in Gram-negative bacteria. The sec dependent pathway is the general protein export system that transports newly synthesized proteins into or across the cell membrane. The translocation channel is formed from a conserved trimeric membrane protein complex, called the Sec61/SecY complex. The twin-arginine translocation (Tat) pathway is another protein transport system that transports folded proteins in bacteria, archaea, and chloroplasts. Many Tat systems comprise three functionally different membrane proteins, TatA, TatB, and TatC, but TatA and TatE seem to have overlapping functions, with TatA having by far the more important role.

## Genes
  ffs (RSJ16_00315): signal recognition particle 4.5S RNA [K01983]
  RSJ16_16820: preprotein translocase subunit SecA [K03070; EC 7.4.2.8]
  RSJ16_00715: preprotein translocase subunit SecE [K03073]
  RSJ16_02105: preprotein translocase subunit SecG [K03075]
  RSJ16_00880: preprotein translocase subunit SecY [K03076]
  RSJ16_12845: S26 family signal peptidase [K03100; EC 3.4.21.89]
  RSJ16_15980: signal peptidase I [K03100; EC 3.4.21.89]
  RSJ16_14820: signal peptidase II [K03101; EC 3.4.23.36]
  RSJ16_14325: signal recognition particle protein [K03106; EC 3.6.5.4]
  RSJ16_14335: signal recognition particle-docking protein FtsY [K03110]
  RSJ16_15445: preprotein translocase subunit YajC [K03210]
  RSJ16_17625: sporulation protein [K03217]
